Vesicle trafficking > Golgi-ER retrograde trafficking > vesicle tethering > DSL1 tethering complex
Lolium perenne, MapMan bin assignment (PLAZA 5.0)

Identifier: 22.2.3.2
Parent bin: Vesicle trafficking > Golgi-ER retrograde trafficking > vesicle tethering
Child terms with annotated genes: Vesicle trafficking > Golgi-ER retrograde trafficking > vesicle tethering > DSL1 tethering complex > component MAG2 (2); Vesicle trafficking > Golgi-ER retrograde trafficking > vesicle tethering > DSL1 tethering complex > component MIP1 (1); Vesicle trafficking > Golgi-ER retrograde trafficking > vesicle tethering > DSL1 tethering complex > component MIP2 (1); Vesicle trafficking > Golgi-ER retrograde trafficking > vesicle tethering > DSL1 tethering complex > component MIP3 (1)

Vesicle trafficking > Golgi-ER retrograde trafficking > vesicle tethering > DSL1 tethering complex > component MAG2 (2):
V3.Lp_chr2_0G14740, V3.Lp_chr6_0G15954

Vesicle trafficking > Golgi-ER retrograde trafficking > vesicle tethering > DSL1 tethering complex > component MIP1 (1):
- V3.Lp_chr4_0G16390

Vesicle trafficking > Golgi-ER retrograde trafficking > vesicle tethering > DSL1 tethering complex > component MIP2 (1):
- V3.Lp_chr6_0G16894

Vesicle trafficking > Golgi-ER retrograde trafficking > vesicle tethering > DSL1 tethering complex > component MIP3 (1):
- V3.Lp_chr4_0G12056
